# Solute transport > carrier-mediated transport > MFS superfamily > SP family > monosaccharide transporter (STP)

Organism: Avicennia marina
Source: MapMan bin assignment (PLAZA 5.0)

Genes assigned to this bin (12):
- MSTRG.13178
- MSTRG.14672
- MSTRG.14673
- MSTRG.19629
- MSTRG.26372
- MSTRG.27213
- MSTRG.4017
- MSTRG.7283
- MSTRG.8836
- MSTRG.8837
- MSTRG.9996
- MSTRG.9998

Identifier: 24.2.2.1.6
Parent bin: Solute transport > carrier-mediated transport > MFS superfamily > SP family
